Organism: Saccharomonospora piscinae. Proteins placed by automatic annotation (unreviewed entries).

Sub-pathway: 1-deoxy-D-xylulose 5-phosphate from D-glyceraldehyde 3-phosphate and pyruvate
Step 1 of 1: 1-deoxy-D-xylulose-5-phosphate synthase (EC 2.2.1.7). Genes: dxs (B1813_05590, A0A1V9AA80)
  D-glyceraldehyde 3-phosphate + pyruvate + H(+) = 1-deoxy-D-xylulose 5-phosphate + CO2 [RHEA:12605]

Pathway: 1-deoxy-D-xylulose 5-phosphate biosynthesis (metabolic intermediate biosynthesis) in Saccharomonospora piscinae.
